Reactions with no subsystem in Brettanomyces bruxellensis (part 17 of 19)
Subsystem of ecModel (Yeast-Species-GEMs, ec_Dekkera_bruxellensis_GEM), a genome-scale metabolic model of Brettanomyces bruxellensis. It holds 3295 reactions and 604 genes.

2875. 1-phosphatidyl-1D-myo-inositol 4-phosphate (1-16:0, 2-16:1) transport, cell envelope-ER membrane (r_3911)
   1-phosphatidyl-1D-myo-inositol 4-phosphate (1-16:0, 2-16:1) [cell envelope] -> 1-phosphatidyl-1D-myo-inositol 4-phosphate (1-16:0, 2-16:1) [endoplasmic reticulum membrane]

2876. 1-phosphatidyl-1D-myo-inositol 4-phosphate (1-16:0, 2-16:1) transport, cell envelope-ER membrane (reversible) (r_3911_REV)
   1-phosphatidyl-1D-myo-inositol 4-phosphate (1-16:0, 2-16:1) [endoplasmic reticulum membrane] -> 1-phosphatidyl-1D-myo-inositol 4-phosphate (1-16:0, 2-16:1) [cell envelope]

2877. 1-phosphatidyl-1D-myo-inositol 4-phosphate (1-16:1, 2-16:1) transport, cell envelope-cytoplasm (r_3625)
   1-phosphatidyl-1D-myo-inositol 4-phosphate (1-16:1, 2-16:1) [cell envelope] -> 1-phosphatidyl-1D-myo-inositol 4-phosphate (1-16:1, 2-16:1) [cytoplasm]

2878. 1-phosphatidyl-1D-myo-inositol 4-phosphate (1-16:1, 2-16:1) transport, cell envelope-cytoplasm (reversible) (r_3625_REV)
   1-phosphatidyl-1D-myo-inositol 4-phosphate (1-16:1, 2-16:1) [cytoplasm] -> 1-phosphatidyl-1D-myo-inositol 4-phosphate (1-16:1, 2-16:1) [cell envelope]

2879. 1-phosphatidyl-1D-myo-inositol 4-phosphate (1-16:1, 2-16:1) transport, cell envelope-ER membrane (r_3912)
   1-phosphatidyl-1D-myo-inositol 4-phosphate (1-16:1, 2-16:1) [cell envelope] -> 1-phosphatidyl-1D-myo-inositol 4-phosphate (1-16:1, 2-16:1) [endoplasmic reticulum membrane]

2880. 1-phosphatidyl-1D-myo-inositol 4-phosphate (1-16:1, 2-16:1) transport, cell envelope-ER membrane (reversible) (r_3912_REV)
   1-phosphatidyl-1D-myo-inositol 4-phosphate (1-16:1, 2-16:1) [endoplasmic reticulum membrane] -> 1-phosphatidyl-1D-myo-inositol 4-phosphate (1-16:1, 2-16:1) [cell envelope]

2881. 1-phosphatidyl-1D-myo-inositol 4-phosphate (1-18:0, 2-16:1) transport, cell envelope-cytoplasm (r_3626)
   1-phosphatidyl-1D-myo-inositol 4-phosphate (1-18:0, 2-16:1) [cell envelope] -> 1-phosphatidyl-1D-myo-inositol 4-phosphate (1-18:0, 2-16:1) [cytoplasm]

2882. 1-phosphatidyl-1D-myo-inositol 4-phosphate (1-18:0, 2-16:1) transport, cell envelope-cytoplasm (reversible) (r_3626_REV)
   1-phosphatidyl-1D-myo-inositol 4-phosphate (1-18:0, 2-16:1) [cytoplasm] -> 1-phosphatidyl-1D-myo-inositol 4-phosphate (1-18:0, 2-16:1) [cell envelope]

2883. 1-phosphatidyl-1D-myo-inositol 4-phosphate (1-18:0, 2-16:1) transport, cell envelope-ER membrane (r_3913)
   1-phosphatidyl-1D-myo-inositol 4-phosphate (1-18:0, 2-16:1) [cell envelope] -> 1-phosphatidyl-1D-myo-inositol 4-phosphate (1-18:0, 2-16:1) [endoplasmic reticulum membrane]

2884. 1-phosphatidyl-1D-myo-inositol 4-phosphate (1-18:0, 2-16:1) transport, cell envelope-ER membrane (reversible) (r_3913_REV)
   1-phosphatidyl-1D-myo-inositol 4-phosphate (1-18:0, 2-16:1) [endoplasmic reticulum membrane] -> 1-phosphatidyl-1D-myo-inositol 4-phosphate (1-18:0, 2-16:1) [cell envelope]

2885. 1-phosphatidyl-1D-myo-inositol 4-phosphate (1-18:1, 2-16:1) transport, cell envelope-cytoplasm (r_3627)
   1-phosphatidyl-1D-myo-inositol 4-phosphate (1-18:1, 2-16:1) [cell envelope] -> 1-phosphatidyl-1D-myo-inositol 4-phosphate (1-18:1, 2-16:1) [cytoplasm]

2886. 1-phosphatidyl-1D-myo-inositol 4-phosphate (1-18:1, 2-16:1) transport, cell envelope-cytoplasm (reversible) (r_3627_REV)
   1-phosphatidyl-1D-myo-inositol 4-phosphate (1-18:1, 2-16:1) [cytoplasm] -> 1-phosphatidyl-1D-myo-inositol 4-phosphate (1-18:1, 2-16:1) [cell envelope]

2887. 1-phosphatidyl-1D-myo-inositol 4-phosphate (1-18:1, 2-16:1) transport, cell envelope-ER membrane (r_3914)
   1-phosphatidyl-1D-myo-inositol 4-phosphate (1-18:1, 2-16:1) [cell envelope] -> 1-phosphatidyl-1D-myo-inositol 4-phosphate (1-18:1, 2-16:1) [endoplasmic reticulum membrane]

2888. 1-phosphatidyl-1D-myo-inositol 4-phosphate (1-18:1, 2-16:1) transport, cell envelope-ER membrane (reversible) (r_3914_REV)
   1-phosphatidyl-1D-myo-inositol 4-phosphate (1-18:1, 2-16:1) [endoplasmic reticulum membrane] -> 1-phosphatidyl-1D-myo-inositol 4-phosphate (1-18:1, 2-16:1) [cell envelope]

2889. 1-phosphatidyl-1D-myo-inositol 4-phosphate (1-16:0, 2-18:1) transport, cell envelope-cytoplasm (r_3628)
   1-phosphatidyl-1D-myo-inositol 4-phosphate (1-16:0, 2-18:1) [cell envelope] -> 1-phosphatidyl-1D-myo-inositol 4-phosphate (1-16:0, 2-18:1) [cytoplasm]

2890. 1-phosphatidyl-1D-myo-inositol 4-phosphate (1-16:0, 2-18:1) transport, cell envelope-cytoplasm (reversible) (r_3628_REV)
   1-phosphatidyl-1D-myo-inositol 4-phosphate (1-16:0, 2-18:1) [cytoplasm] -> 1-phosphatidyl-1D-myo-inositol 4-phosphate (1-16:0, 2-18:1) [cell envelope]

2891. 1-phosphatidyl-1D-myo-inositol 4-phosphate (1-16:0, 2-18:1) transport, cell envelope-ER membrane (r_3915)
   1-phosphatidyl-1D-myo-inositol 4-phosphate (1-16:0, 2-18:1) [cell envelope] -> 1-phosphatidyl-1D-myo-inositol 4-phosphate (1-16:0, 2-18:1) [endoplasmic reticulum membrane]

2892. 1-phosphatidyl-1D-myo-inositol 4-phosphate (1-16:0, 2-18:1) transport, cell envelope-ER membrane (reversible) (r_3915_REV)
   1-phosphatidyl-1D-myo-inositol 4-phosphate (1-16:0, 2-18:1) [endoplasmic reticulum membrane] -> 1-phosphatidyl-1D-myo-inositol 4-phosphate (1-16:0, 2-18:1) [cell envelope]

2893. 1-phosphatidyl-1D-myo-inositol 4-phosphate (1-16:1, 2-18:1) transport, cell envelope-cytoplasm (r_3629)
   1-phosphatidyl-1D-myo-inositol 4-phosphate (1-16:1, 2-18:1) [cell envelope] -> 1-phosphatidyl-1D-myo-inositol 4-phosphate (1-16:1, 2-18:1) [cytoplasm]

2894. 1-phosphatidyl-1D-myo-inositol 4-phosphate (1-16:1, 2-18:1) transport, cell envelope-cytoplasm (reversible) (r_3629_REV)
   1-phosphatidyl-1D-myo-inositol 4-phosphate (1-16:1, 2-18:1) [cytoplasm] -> 1-phosphatidyl-1D-myo-inositol 4-phosphate (1-16:1, 2-18:1) [cell envelope]

2895. 1-phosphatidyl-1D-myo-inositol 4-phosphate (1-16:1, 2-18:1) transport, cell envelope-ER membrane (r_3916)
   1-phosphatidyl-1D-myo-inositol 4-phosphate (1-16:1, 2-18:1) [cell envelope] -> 1-phosphatidyl-1D-myo-inositol 4-phosphate (1-16:1, 2-18:1) [endoplasmic reticulum membrane]

2896. 1-phosphatidyl-1D-myo-inositol 4-phosphate (1-16:1, 2-18:1) transport, cell envelope-ER membrane (reversible) (r_3916_REV)
   1-phosphatidyl-1D-myo-inositol 4-phosphate (1-16:1, 2-18:1) [endoplasmic reticulum membrane] -> 1-phosphatidyl-1D-myo-inositol 4-phosphate (1-16:1, 2-18:1) [cell envelope]

2897. 1-phosphatidyl-1D-myo-inositol 4-phosphate (1-18:0, 2-18:1) transport, cell envelope-cytoplasm (r_3630)
   1-phosphatidyl-1D-myo-inositol 4-phosphate (1-18:0, 2-18:1) [cell envelope] -> 1-phosphatidyl-1D-myo-inositol 4-phosphate (1-18:0, 2-18:1) [cytoplasm]

2898. 1-phosphatidyl-1D-myo-inositol 4-phosphate (1-18:0, 2-18:1) transport, cell envelope-cytoplasm (reversible) (r_3630_REV)
   1-phosphatidyl-1D-myo-inositol 4-phosphate (1-18:0, 2-18:1) [cytoplasm] -> 1-phosphatidyl-1D-myo-inositol 4-phosphate (1-18:0, 2-18:1) [cell envelope]

2899. 1-phosphatidyl-1D-myo-inositol 4-phosphate (1-18:0, 2-18:1) transport, cell envelope-ER membrane (r_3917)
   1-phosphatidyl-1D-myo-inositol 4-phosphate (1-18:0, 2-18:1) [cell envelope] -> 1-phosphatidyl-1D-myo-inositol 4-phosphate (1-18:0, 2-18:1) [endoplasmic reticulum membrane]

2900. 1-phosphatidyl-1D-myo-inositol 4-phosphate (1-18:0, 2-18:1) transport, cell envelope-ER membrane (reversible) (r_3917_REV)
   1-phosphatidyl-1D-myo-inositol 4-phosphate (1-18:0, 2-18:1) [endoplasmic reticulum membrane] -> 1-phosphatidyl-1D-myo-inositol 4-phosphate (1-18:0, 2-18:1) [cell envelope]

2901. 1-phosphatidyl-1D-myo-inositol 4-phosphate (1-18:1, 2-18:1) transport, cell envelope-cytoplasm (r_3631)
   1-phosphatidyl-1D-myo-inositol 4-phosphate (1-18:1, 2-18:1) [cell envelope] -> 1-phosphatidyl-1D-myo-inositol 4-phosphate (1-18:1, 2-18:1) [cytoplasm]

2902. 1-phosphatidyl-1D-myo-inositol 4-phosphate (1-18:1, 2-18:1) transport, cell envelope-cytoplasm (reversible) (r_3631_REV)
   1-phosphatidyl-1D-myo-inositol 4-phosphate (1-18:1, 2-18:1) [cytoplasm] -> 1-phosphatidyl-1D-myo-inositol 4-phosphate (1-18:1, 2-18:1) [cell envelope]

2903. 1-phosphatidyl-1D-myo-inositol 4-phosphate (1-18:1, 2-18:1) transport, cell envelope-ER membrane (r_3918)
   1-phosphatidyl-1D-myo-inositol 4-phosphate (1-18:1, 2-18:1) [cell envelope] -> 1-phosphatidyl-1D-myo-inositol 4-phosphate (1-18:1, 2-18:1) [endoplasmic reticulum membrane]

2904. 1-phosphatidyl-1D-myo-inositol 4-phosphate (1-18:1, 2-18:1) transport, cell envelope-ER membrane (reversible) (r_3918_REV)
   1-phosphatidyl-1D-myo-inositol 4-phosphate (1-18:1, 2-18:1) [endoplasmic reticulum membrane] -> 1-phosphatidyl-1D-myo-inositol 4-phosphate (1-18:1, 2-18:1) [cell envelope]

2905. 1-phosphatidyl-1D-myo-inositol 3,5-bisphosphate (1-16:0, 2-16:1) transport, vacuolar membrane-cytoplasm (r_3654)
   1-phosphatidyl-1D-myo-inositol 3,5-bisphosphate (1-16:0, 2-16:1) [vacuolar membrane] -> 1-phosphatidyl-1D-myo-inositol 3,5-bisphosphate (1-16:0, 2-16:1) [cytoplasm]

2906. 1-phosphatidyl-1D-myo-inositol 3,5-bisphosphate (1-16:0, 2-16:1) transport, vacuolar membrane-cytoplasm (reversible) (r_3654_REV)
   1-phosphatidyl-1D-myo-inositol 3,5-bisphosphate (1-16:0, 2-16:1) [cytoplasm] -> 1-phosphatidyl-1D-myo-inositol 3,5-bisphosphate (1-16:0, 2-16:1) [vacuolar membrane]

2907. 1-phosphatidyl-1D-myo-inositol 3,5-bisphosphate (1-16:0, 2-16:1) transport, vacuolar membrane-cell envelope (r_3949)
   1-phosphatidyl-1D-myo-inositol 3,5-bisphosphate (1-16:0, 2-16:1) [vacuolar membrane] -> 1-phosphatidyl-1D-myo-inositol 3,5-bisphosphate (1-16:0, 2-16:1) [cell envelope]

2908. 1-phosphatidyl-1D-myo-inositol 3,5-bisphosphate (1-16:0, 2-16:1) transport, vacuolar membrane-cell envelope (reversible) (r_3949_REV)
   1-phosphatidyl-1D-myo-inositol 3,5-bisphosphate (1-16:0, 2-16:1) [cell envelope] -> 1-phosphatidyl-1D-myo-inositol 3,5-bisphosphate (1-16:0, 2-16:1) [vacuolar membrane]

2909. 1-phosphatidyl-1D-myo-inositol 3,5-bisphosphate (1-16:1, 2-16:1) transport, vacuolar membrane-cytoplasm (r_3655)
   1-phosphatidyl-1D-myo-inositol 3,5-bisphosphate (1-16:1, 2-16:1) [vacuolar membrane] -> 1-phosphatidyl-1D-myo-inositol 3,5-bisphosphate (1-16:1, 2-16:1) [cytoplasm]

2910. 1-phosphatidyl-1D-myo-inositol 3,5-bisphosphate (1-16:1, 2-16:1) transport, vacuolar membrane-cytoplasm (reversible) (r_3655_REV)
   1-phosphatidyl-1D-myo-inositol 3,5-bisphosphate (1-16:1, 2-16:1) [cytoplasm] -> 1-phosphatidyl-1D-myo-inositol 3,5-bisphosphate (1-16:1, 2-16:1) [vacuolar membrane]

2911. 1-phosphatidyl-1D-myo-inositol 3,5-bisphosphate (1-16:1, 2-16:1) transport, vacuolar membrane-cell envelope (r_3950)
   1-phosphatidyl-1D-myo-inositol 3,5-bisphosphate (1-16:1, 2-16:1) [vacuolar membrane] -> 1-phosphatidyl-1D-myo-inositol 3,5-bisphosphate (1-16:1, 2-16:1) [cell envelope]

2912. 1-phosphatidyl-1D-myo-inositol 3,5-bisphosphate (1-16:1, 2-16:1) transport, vacuolar membrane-cell envelope (reversible) (r_3950_REV)
   1-phosphatidyl-1D-myo-inositol 3,5-bisphosphate (1-16:1, 2-16:1) [cell envelope] -> 1-phosphatidyl-1D-myo-inositol 3,5-bisphosphate (1-16:1, 2-16:1) [vacuolar membrane]

2913. 1-phosphatidyl-1D-myo-inositol 3,5-bisphosphate (1-18:0, 2-16:1) transport, vacuolar membrane-cytoplasm (r_3656)
   1-phosphatidyl-1D-myo-inositol 3,5-bisphosphate (1-18:0, 2-16:1) [vacuolar membrane] -> 1-phosphatidyl-1D-myo-inositol 3,5-bisphosphate (1-18:0, 2-16:1) [cytoplasm]

2914. 1-phosphatidyl-1D-myo-inositol 3,5-bisphosphate (1-18:0, 2-16:1) transport, vacuolar membrane-cytoplasm (reversible) (r_3656_REV)
   1-phosphatidyl-1D-myo-inositol 3,5-bisphosphate (1-18:0, 2-16:1) [cytoplasm] -> 1-phosphatidyl-1D-myo-inositol 3,5-bisphosphate (1-18:0, 2-16:1) [vacuolar membrane]

2915. 1-phosphatidyl-1D-myo-inositol 3,5-bisphosphate (1-18:0, 2-16:1) transport, vacuolar membrane-cell envelope (r_3951)
   1-phosphatidyl-1D-myo-inositol 3,5-bisphosphate (1-18:0, 2-16:1) [vacuolar membrane] -> 1-phosphatidyl-1D-myo-inositol 3,5-bisphosphate (1-18:0, 2-16:1) [cell envelope]

2916. 1-phosphatidyl-1D-myo-inositol 3,5-bisphosphate (1-18:0, 2-16:1) transport, vacuolar membrane-cell envelope (reversible) (r_3951_REV)
   1-phosphatidyl-1D-myo-inositol 3,5-bisphosphate (1-18:0, 2-16:1) [cell envelope] -> 1-phosphatidyl-1D-myo-inositol 3,5-bisphosphate (1-18:0, 2-16:1) [vacuolar membrane]

2917. 1-phosphatidyl-1D-myo-inositol 3,5-bisphosphate (1-18:1, 2-16:1) transport, vacuolar membrane-cytoplasm (r_3657)
   1-phosphatidyl-1D-myo-inositol 3,5-bisphosphate (1-18:1, 2-16:1) [vacuolar membrane] -> 1-phosphatidyl-1D-myo-inositol 3,5-bisphosphate (1-18:1, 2-16:1) [cytoplasm]

2918. 1-phosphatidyl-1D-myo-inositol 3,5-bisphosphate (1-18:1, 2-16:1) transport, vacuolar membrane-cytoplasm (reversible) (r_3657_REV)
   1-phosphatidyl-1D-myo-inositol 3,5-bisphosphate (1-18:1, 2-16:1) [cytoplasm] -> 1-phosphatidyl-1D-myo-inositol 3,5-bisphosphate (1-18:1, 2-16:1) [vacuolar membrane]

2919. 1-phosphatidyl-1D-myo-inositol 3,5-bisphosphate (1-18:1, 2-16:1) transport, vacuolar membrane-cell envelope (r_3952)
   1-phosphatidyl-1D-myo-inositol 3,5-bisphosphate (1-18:1, 2-16:1) [vacuolar membrane] -> 1-phosphatidyl-1D-myo-inositol 3,5-bisphosphate (1-18:1, 2-16:1) [cell envelope]

2920. 1-phosphatidyl-1D-myo-inositol 3,5-bisphosphate (1-18:1, 2-16:1) transport, vacuolar membrane-cell envelope (reversible) (r_3952_REV)
   1-phosphatidyl-1D-myo-inositol 3,5-bisphosphate (1-18:1, 2-16:1) [cell envelope] -> 1-phosphatidyl-1D-myo-inositol 3,5-bisphosphate (1-18:1, 2-16:1) [vacuolar membrane]

2921. 1-phosphatidyl-1D-myo-inositol 3,5-bisphosphate (1-16:0, 2-18:1) transport, vacuolar membrane-cytoplasm (r_3658)
   1-phosphatidyl-1D-myo-inositol 3,5-bisphosphate (1-16:0, 2-18:1) [vacuolar membrane] -> 1-phosphatidyl-1D-myo-inositol 3,5-bisphosphate (1-16:0, 2-18:1) [cytoplasm]

2922. 1-phosphatidyl-1D-myo-inositol 3,5-bisphosphate (1-16:0, 2-18:1) transport, vacuolar membrane-cytoplasm (reversible) (r_3658_REV)
   1-phosphatidyl-1D-myo-inositol 3,5-bisphosphate (1-16:0, 2-18:1) [cytoplasm] -> 1-phosphatidyl-1D-myo-inositol 3,5-bisphosphate (1-16:0, 2-18:1) [vacuolar membrane]

2923. 1-phosphatidyl-1D-myo-inositol 3,5-bisphosphate (1-16:0, 2-18:1) transport, vacuolar membrane-cell envelope (r_3953)
   1-phosphatidyl-1D-myo-inositol 3,5-bisphosphate (1-16:0, 2-18:1) [vacuolar membrane] -> 1-phosphatidyl-1D-myo-inositol 3,5-bisphosphate (1-16:0, 2-18:1) [cell envelope]

2924. 1-phosphatidyl-1D-myo-inositol 3,5-bisphosphate (1-16:0, 2-18:1) transport, vacuolar membrane-cell envelope (reversible) (r_3953_REV)
   1-phosphatidyl-1D-myo-inositol 3,5-bisphosphate (1-16:0, 2-18:1) [cell envelope] -> 1-phosphatidyl-1D-myo-inositol 3,5-bisphosphate (1-16:0, 2-18:1) [vacuolar membrane]

2925. 1-phosphatidyl-1D-myo-inositol 3,5-bisphosphate (1-16:1, 2-18:1) transport, vacuolar membrane-cytoplasm (r_3659)
   1-phosphatidyl-1D-myo-inositol 3,5-bisphosphate (1-16:1, 2-18:1) [vacuolar membrane] -> 1-phosphatidyl-1D-myo-inositol 3,5-bisphosphate (1-16:1, 2-18:1) [cytoplasm]

2926. 1-phosphatidyl-1D-myo-inositol 3,5-bisphosphate (1-16:1, 2-18:1) transport, vacuolar membrane-cytoplasm (reversible) (r_3659_REV)
   1-phosphatidyl-1D-myo-inositol 3,5-bisphosphate (1-16:1, 2-18:1) [cytoplasm] -> 1-phosphatidyl-1D-myo-inositol 3,5-bisphosphate (1-16:1, 2-18:1) [vacuolar membrane]

2927. 1-phosphatidyl-1D-myo-inositol 3,5-bisphosphate (1-16:1, 2-18:1) transport, vacuolar membrane-cell envelope (r_3954)
   1-phosphatidyl-1D-myo-inositol 3,5-bisphosphate (1-16:1, 2-18:1) [vacuolar membrane] -> 1-phosphatidyl-1D-myo-inositol 3,5-bisphosphate (1-16:1, 2-18:1) [cell envelope]

2928. 1-phosphatidyl-1D-myo-inositol 3,5-bisphosphate (1-16:1, 2-18:1) transport, vacuolar membrane-cell envelope (reversible) (r_3954_REV)
   1-phosphatidyl-1D-myo-inositol 3,5-bisphosphate (1-16:1, 2-18:1) [cell envelope] -> 1-phosphatidyl-1D-myo-inositol 3,5-bisphosphate (1-16:1, 2-18:1) [vacuolar membrane]

2929. 1-phosphatidyl-1D-myo-inositol 3,5-bisphosphate (1-18:0, 2-18:1) transport, vacuolar membrane-cytoplasm (r_3660)
   1-phosphatidyl-1D-myo-inositol 3,5-bisphosphate (1-18:0, 2-18:1) [vacuolar membrane] -> 1-phosphatidyl-1D-myo-inositol 3,5-bisphosphate (1-18:0, 2-18:1) [cytoplasm]

2930. 1-phosphatidyl-1D-myo-inositol 3,5-bisphosphate (1-18:0, 2-18:1) transport, vacuolar membrane-cytoplasm (reversible) (r_3660_REV)
   1-phosphatidyl-1D-myo-inositol 3,5-bisphosphate (1-18:0, 2-18:1) [cytoplasm] -> 1-phosphatidyl-1D-myo-inositol 3,5-bisphosphate (1-18:0, 2-18:1) [vacuolar membrane]

2931. 1-phosphatidyl-1D-myo-inositol 3,5-bisphosphate (1-18:0, 2-18:1) transport, vacuolar membrane-cell envelope (r_3955)
   1-phosphatidyl-1D-myo-inositol 3,5-bisphosphate (1-18:0, 2-18:1) [vacuolar membrane] -> 1-phosphatidyl-1D-myo-inositol 3,5-bisphosphate (1-18:0, 2-18:1) [cell envelope]

2932. 1-phosphatidyl-1D-myo-inositol 3,5-bisphosphate (1-18:0, 2-18:1) transport, vacuolar membrane-cell envelope (reversible) (r_3955_REV)
   1-phosphatidyl-1D-myo-inositol 3,5-bisphosphate (1-18:0, 2-18:1) [cell envelope] -> 1-phosphatidyl-1D-myo-inositol 3,5-bisphosphate (1-18:0, 2-18:1) [vacuolar membrane]

2933. 1-phosphatidyl-1D-myo-inositol 3,5-bisphosphate (1-18:1, 2-18:1) transport, vacuolar membrane-cytoplasm (r_3661)
   1-phosphatidyl-1D-myo-inositol 3,5-bisphosphate (1-18:1, 2-18:1) [vacuolar membrane] -> 1-phosphatidyl-1D-myo-inositol 3,5-bisphosphate (1-18:1, 2-18:1) [cytoplasm]

2934. 1-phosphatidyl-1D-myo-inositol 3,5-bisphosphate (1-18:1, 2-18:1) transport, vacuolar membrane-cytoplasm (reversible) (r_3661_REV)
   1-phosphatidyl-1D-myo-inositol 3,5-bisphosphate (1-18:1, 2-18:1) [cytoplasm] -> 1-phosphatidyl-1D-myo-inositol 3,5-bisphosphate (1-18:1, 2-18:1) [vacuolar membrane]

2935. 1-phosphatidyl-1D-myo-inositol 3,5-bisphosphate (1-18:1, 2-18:1) transport, vacuolar membrane-cell envelope (r_3956)
   1-phosphatidyl-1D-myo-inositol 3,5-bisphosphate (1-18:1, 2-18:1) [vacuolar membrane] -> 1-phosphatidyl-1D-myo-inositol 3,5-bisphosphate (1-18:1, 2-18:1) [cell envelope]

2936. 1-phosphatidyl-1D-myo-inositol 3,5-bisphosphate (1-18:1, 2-18:1) transport, vacuolar membrane-cell envelope (reversible) (r_3956_REV)
   1-phosphatidyl-1D-myo-inositol 3,5-bisphosphate (1-18:1, 2-18:1) [cell envelope] -> 1-phosphatidyl-1D-myo-inositol 3,5-bisphosphate (1-18:1, 2-18:1) [vacuolar membrane]

2937. TAG (1-16:0, 2-16:1, 3-16:0) transport, ER membrane-lipid particle (r_3685)
   triglyceride (1-16:0, 2-16:1, 3-16:0) [endoplasmic reticulum membrane] -> triglyceride (1-16:0, 2-16:1, 3-16:0) [lipid particle]

2938. TAG (1-16:0, 2-16:1, 3-16:0) transport, ER membrane-lipid particle (reversible) (r_3685_REV)
   triglyceride (1-16:0, 2-16:1, 3-16:0) [lipid particle] -> triglyceride (1-16:0, 2-16:1, 3-16:0) [endoplasmic reticulum membrane]

2939. TAG (1-16:0, 2-16:1, 3-16:1) transport, ER membrane-lipid particle (r_3686)
   triglyceride (1-16:0, 2-16:1, 3-16:1) [endoplasmic reticulum membrane] -> triglyceride (1-16:0, 2-16:1, 3-16:1) [lipid particle]

2940. TAG (1-16:0, 2-16:1, 3-16:1) transport, ER membrane-lipid particle (reversible) (r_3686_REV)
   triglyceride (1-16:0, 2-16:1, 3-16:1) [lipid particle] -> triglyceride (1-16:0, 2-16:1, 3-16:1) [endoplasmic reticulum membrane]

2941. TAG (1-16:0, 2-16:1, 3-18:0) transport, ER membrane-lipid particle (r_3687)
   triglyceride (1-16:0, 2-16:1, 3-18:0) [endoplasmic reticulum membrane] -> triglyceride (1-16:0, 2-16:1, 3-18:0) [lipid particle]

2942. TAG (1-16:0, 2-16:1, 3-18:0) transport, ER membrane-lipid particle (reversible) (r_3687_REV)
   triglyceride (1-16:0, 2-16:1, 3-18:0) [lipid particle] -> triglyceride (1-16:0, 2-16:1, 3-18:0) [endoplasmic reticulum membrane]

2943. TAG (1-16:0, 2-16:1, 3-18:1) transport, ER membrane-lipid particle (r_3688)
   triglyceride (1-16:0, 2-16:1, 3-18:1) [endoplasmic reticulum membrane] -> triglyceride (1-16:0, 2-16:1, 3-18:1) [lipid particle]

2944. TAG (1-16:0, 2-16:1, 3-18:1) transport, ER membrane-lipid particle (reversible) (r_3688_REV)
   triglyceride (1-16:0, 2-16:1, 3-18:1) [lipid particle] -> triglyceride (1-16:0, 2-16:1, 3-18:1) [endoplasmic reticulum membrane]

2945. TAG (1-16:1, 2-16:1, 3-16:0) transport, ER membrane-lipid particle (r_3689)
   triglyceride (1-16:1, 2-16:1, 3-16:0) [endoplasmic reticulum membrane] -> triglyceride (1-16:1, 2-16:1, 3-16:0) [lipid particle]

2946. TAG (1-16:1, 2-16:1, 3-16:0) transport, ER membrane-lipid particle (reversible) (r_3689_REV)
   triglyceride (1-16:1, 2-16:1, 3-16:0) [lipid particle] -> triglyceride (1-16:1, 2-16:1, 3-16:0) [endoplasmic reticulum membrane]

2947. TAG (1-16:1, 2-16:1, 3-16:1) transport, ER membrane-lipid particle (r_3690)
   triglyceride (1-16:1, 2-16:1, 3-16:1) [endoplasmic reticulum membrane] -> triglyceride (1-16:1, 2-16:1, 3-16:1) [lipid particle]

2948. TAG (1-16:1, 2-16:1, 3-16:1) transport, ER membrane-lipid particle (reversible) (r_3690_REV)
   triglyceride (1-16:1, 2-16:1, 3-16:1) [lipid particle] -> triglyceride (1-16:1, 2-16:1, 3-16:1) [endoplasmic reticulum membrane]

2949. TAG (1-16:1, 2-16:1, 3-18:0) transport, ER membrane-lipid particle (r_3691)
   triglyceride (1-16:1, 2-16:1, 3-18:0) [endoplasmic reticulum membrane] -> triglyceride (1-16:1, 2-16:1, 3-18:0) [lipid particle]

2950. TAG (1-16:1, 2-16:1, 3-18:0) transport, ER membrane-lipid particle (reversible) (r_3691_REV)
   triglyceride (1-16:1, 2-16:1, 3-18:0) [lipid particle] -> triglyceride (1-16:1, 2-16:1, 3-18:0) [endoplasmic reticulum membrane]

2951. TAG (1-16:1, 2-16:1, 3-18:1) transport, ER membrane-lipid particle (r_3692)
   triglyceride (1-16:1, 2-16:1, 3-18:1) [endoplasmic reticulum membrane] -> triglyceride (1-16:1, 2-16:1, 3-18:1) [lipid particle]

2952. TAG (1-16:1, 2-16:1, 3-18:1) transport, ER membrane-lipid particle (reversible) (r_3692_REV)
   triglyceride (1-16:1, 2-16:1, 3-18:1) [lipid particle] -> triglyceride (1-16:1, 2-16:1, 3-18:1) [endoplasmic reticulum membrane]

2953. TAG (1-18:0, 2-16:1, 3-16:0) transport, ER membrane-lipid particle (r_3693)
   triglyceride (1-18:0, 2-16:1, 3-16:0) [endoplasmic reticulum membrane] -> triglyceride (1-18:0, 2-16:1, 3-16:0) [lipid particle]

2954. TAG (1-18:0, 2-16:1, 3-16:0) transport, ER membrane-lipid particle (reversible) (r_3693_REV)
   triglyceride (1-18:0, 2-16:1, 3-16:0) [lipid particle] -> triglyceride (1-18:0, 2-16:1, 3-16:0) [endoplasmic reticulum membrane]

2955. TAG (1-18:0, 2-16:1, 3-16:1) transport, ER membrane-lipid particle (r_3694)
   triglyceride (1-18:0, 2-16:1, 3-16:1) [endoplasmic reticulum membrane] -> triglyceride (1-18:0, 2-16:1, 3-16:1) [lipid particle]

2956. TAG (1-18:0, 2-16:1, 3-16:1) transport, ER membrane-lipid particle (reversible) (r_3694_REV)
   triglyceride (1-18:0, 2-16:1, 3-16:1) [lipid particle] -> triglyceride (1-18:0, 2-16:1, 3-16:1) [endoplasmic reticulum membrane]

2957. TAG (1-18:0, 2-16:1, 3-18:0) transport, ER membrane-lipid particle (r_3695)
   triglyceride (1-18:0, 2-16:1, 3-18:0) [endoplasmic reticulum membrane] -> triglyceride (1-18:0, 2-16:1, 3-18:0) [lipid particle]

2958. TAG (1-18:0, 2-16:1, 3-18:0) transport, ER membrane-lipid particle (reversible) (r_3695_REV)
   triglyceride (1-18:0, 2-16:1, 3-18:0) [lipid particle] -> triglyceride (1-18:0, 2-16:1, 3-18:0) [endoplasmic reticulum membrane]

2959. TAG (1-18:0, 2-16:1, 3-18:1) transport, ER membrane-lipid particle (r_3696)
   triglyceride (1-18:0, 2-16:1, 3-18:1) [endoplasmic reticulum membrane] -> triglyceride (1-18:0, 2-16:1, 3-18:1) [lipid particle]

2960. TAG (1-18:0, 2-16:1, 3-18:1) transport, ER membrane-lipid particle (reversible) (r_3696_REV)
   triglyceride (1-18:0, 2-16:1, 3-18:1) [lipid particle] -> triglyceride (1-18:0, 2-16:1, 3-18:1) [endoplasmic reticulum membrane]

2961. TAG (1-18:1, 2-16:1, 3-16:0) transport, ER membrane-lipid particle (r_3697)
   triglyceride (1-18:1, 2-16:1, 3-16:0) [endoplasmic reticulum membrane] -> triglyceride (1-18:1, 2-16:1, 3-16:0) [lipid particle]

2962. TAG (1-18:1, 2-16:1, 3-16:0) transport, ER membrane-lipid particle (reversible) (r_3697_REV)
   triglyceride (1-18:1, 2-16:1, 3-16:0) [lipid particle] -> triglyceride (1-18:1, 2-16:1, 3-16:0) [endoplasmic reticulum membrane]

2963. TAG (1-18:1, 2-16:1, 3-16:1) transport, ER membrane-lipid particle (r_3698)
   triglyceride (1-18:1, 2-16:1, 3-16:1) [endoplasmic reticulum membrane] -> triglyceride (1-18:1, 2-16:1, 3-16:1) [lipid particle]

2964. TAG (1-18:1, 2-16:1, 3-16:1) transport, ER membrane-lipid particle (reversible) (r_3698_REV)
   triglyceride (1-18:1, 2-16:1, 3-16:1) [lipid particle] -> triglyceride (1-18:1, 2-16:1, 3-16:1) [endoplasmic reticulum membrane]

2965. TAG (1-18:1, 2-16:1, 3-18:0) transport, ER membrane-lipid particle (r_3699)
   triglyceride (1-18:1, 2-16:1, 3-18:0) [endoplasmic reticulum membrane] -> triglyceride (1-18:1, 2-16:1, 3-18:0) [lipid particle]

2966. TAG (1-18:1, 2-16:1, 3-18:0) transport, ER membrane-lipid particle (reversible) (r_3699_REV)
   triglyceride (1-18:1, 2-16:1, 3-18:0) [lipid particle] -> triglyceride (1-18:1, 2-16:1, 3-18:0) [endoplasmic reticulum membrane]

2967. TAG (1-18:1, 2-16:1, 3-18:1) transport, ER membrane-lipid particle (r_3700)
   triglyceride (1-18:1, 2-16:1, 3-18:1) [endoplasmic reticulum membrane] -> triglyceride (1-18:1, 2-16:1, 3-18:1) [lipid particle]

2968. TAG (1-18:1, 2-16:1, 3-18:1) transport, ER membrane-lipid particle (reversible) (r_3700_REV)
   triglyceride (1-18:1, 2-16:1, 3-18:1) [lipid particle] -> triglyceride (1-18:1, 2-16:1, 3-18:1) [endoplasmic reticulum membrane]

2969. TAG (1-16:0, 2-18:1, 3-16:0) transport, ER membrane-lipid particle (r_3701)
   triglyceride (1-16:0, 2-18:1, 3-16:0) [endoplasmic reticulum membrane] -> triglyceride (1-16:0, 2-18:1, 3-16:0) [lipid particle]

2970. TAG (1-16:0, 2-18:1, 3-16:0) transport, ER membrane-lipid particle (reversible) (r_3701_REV)
   triglyceride (1-16:0, 2-18:1, 3-16:0) [lipid particle] -> triglyceride (1-16:0, 2-18:1, 3-16:0) [endoplasmic reticulum membrane]

2971. TAG (1-16:0, 2-18:1, 3-16:1) transport, ER membrane-lipid particle (r_3702)
   triglyceride (1-16:0, 2-18:1, 3-16:1) [endoplasmic reticulum membrane] -> triglyceride (1-16:0, 2-18:1, 3-16:1) [lipid particle]

2972. TAG (1-16:0, 2-18:1, 3-16:1) transport, ER membrane-lipid particle (reversible) (r_3702_REV)
   triglyceride (1-16:0, 2-18:1, 3-16:1) [lipid particle] -> triglyceride (1-16:0, 2-18:1, 3-16:1) [endoplasmic reticulum membrane]

2973. TAG (1-16:0, 2-18:1, 3-18:0) transport, ER membrane-lipid particle (r_3703)
   triglyceride (1-16:0, 2-18:1, 3-18:0) [endoplasmic reticulum membrane] -> triglyceride (1-16:0, 2-18:1, 3-18:0) [lipid particle]

2974. TAG (1-16:0, 2-18:1, 3-18:0) transport, ER membrane-lipid particle (reversible) (r_3703_REV)
   triglyceride (1-16:0, 2-18:1, 3-18:0) [lipid particle] -> triglyceride (1-16:0, 2-18:1, 3-18:0) [endoplasmic reticulum membrane]

2975. TAG (1-16:0, 2-18:1, 3-18:1) transport, ER membrane-lipid particle (r_3704)
   triglyceride (1-16:0, 2-18:1, 3-18:1) [endoplasmic reticulum membrane] -> triglyceride (1-16:0, 2-18:1, 3-18:1) [lipid particle]

2976. TAG (1-16:0, 2-18:1, 3-18:1) transport, ER membrane-lipid particle (reversible) (r_3704_REV)
   triglyceride (1-16:0, 2-18:1, 3-18:1) [lipid particle] -> triglyceride (1-16:0, 2-18:1, 3-18:1) [endoplasmic reticulum membrane]

2977. TAG (1-16:1, 2-18:1, 3-16:0) transport, ER membrane-lipid particle (r_3705)
   triglyceride (1-16:1, 2-18:1, 3-16:0) [endoplasmic reticulum membrane] -> triglyceride (1-16:1, 2-18:1, 3-16:0) [lipid particle]

2978. TAG (1-16:1, 2-18:1, 3-16:0) transport, ER membrane-lipid particle (reversible) (r_3705_REV)
   triglyceride (1-16:1, 2-18:1, 3-16:0) [lipid particle] -> triglyceride (1-16:1, 2-18:1, 3-16:0) [endoplasmic reticulum membrane]

2979. TAG (1-16:1, 2-18:1, 3-16:1) transport, ER membrane-lipid particle (r_3706)
   triglyceride (1-16:1, 2-18:1, 3-16:1) [endoplasmic reticulum membrane] -> triglyceride (1-16:1, 2-18:1, 3-16:1) [lipid particle]

2980. TAG (1-16:1, 2-18:1, 3-16:1) transport, ER membrane-lipid particle (reversible) (r_3706_REV)
   triglyceride (1-16:1, 2-18:1, 3-16:1) [lipid particle] -> triglyceride (1-16:1, 2-18:1, 3-16:1) [endoplasmic reticulum membrane]

2981. TAG (1-16:1, 2-18:1, 3-18:0) transport, ER membrane-lipid particle (r_3707)
   triglyceride (1-16:1, 2-18:1, 3-18:0) [endoplasmic reticulum membrane] -> triglyceride (1-16:1, 2-18:1, 3-18:0) [lipid particle]

2982. TAG (1-16:1, 2-18:1, 3-18:0) transport, ER membrane-lipid particle (reversible) (r_3707_REV)
   triglyceride (1-16:1, 2-18:1, 3-18:0) [lipid particle] -> triglyceride (1-16:1, 2-18:1, 3-18:0) [endoplasmic reticulum membrane]

2983. TAG (1-16:1, 2-18:1, 3-18:1) transport, ER membrane-lipid particle (r_3708)
   triglyceride (1-16:1, 2-18:1, 3-18:1) [endoplasmic reticulum membrane] -> triglyceride (1-16:1, 2-18:1, 3-18:1) [lipid particle]

2984. TAG (1-16:1, 2-18:1, 3-18:1) transport, ER membrane-lipid particle (reversible) (r_3708_REV)
   triglyceride (1-16:1, 2-18:1, 3-18:1) [lipid particle] -> triglyceride (1-16:1, 2-18:1, 3-18:1) [endoplasmic reticulum membrane]

2985. TAG (1-18:0, 2-18:1, 3-16:0) transport, ER membrane-lipid particle (r_3709)
   triglyceride (1-18:0, 2-18:1, 3-16:0) [endoplasmic reticulum membrane] -> triglyceride (1-18:0, 2-18:1, 3-16:0) [lipid particle]

2986. TAG (1-18:0, 2-18:1, 3-16:0) transport, ER membrane-lipid particle (reversible) (r_3709_REV)
   triglyceride (1-18:0, 2-18:1, 3-16:0) [lipid particle] -> triglyceride (1-18:0, 2-18:1, 3-16:0) [endoplasmic reticulum membrane]

2987. TAG (1-18:0, 2-18:1, 3-16:1) transport, ER membrane-lipid particle (r_3710)
   triglyceride (1-18:0, 2-18:1, 3-16:1) [endoplasmic reticulum membrane] -> triglyceride (1-18:0, 2-18:1, 3-16:1) [lipid particle]

2988. TAG (1-18:0, 2-18:1, 3-16:1) transport, ER membrane-lipid particle (reversible) (r_3710_REV)
   triglyceride (1-18:0, 2-18:1, 3-16:1) [lipid particle] -> triglyceride (1-18:0, 2-18:1, 3-16:1) [endoplasmic reticulum membrane]

2989. TAG (1-18:0, 2-18:1, 3-18:0) transport, ER membrane-lipid particle (r_3711)
   triglyceride (1-18:0, 2-18:1, 3-18:0) [endoplasmic reticulum membrane] -> triglyceride (1-18:0, 2-18:1, 3-18:0) [lipid particle]

2990. TAG (1-18:0, 2-18:1, 3-18:0) transport, ER membrane-lipid particle (reversible) (r_3711_REV)
   triglyceride (1-18:0, 2-18:1, 3-18:0) [lipid particle] -> triglyceride (1-18:0, 2-18:1, 3-18:0) [endoplasmic reticulum membrane]

2991. TAG (1-18:0, 2-18:1, 3-18:1) transport, ER membrane-lipid particle (r_3712)
   triglyceride (1-18:0, 2-18:1, 3-18:1) [endoplasmic reticulum membrane] -> triglyceride (1-18:0, 2-18:1, 3-18:1) [lipid particle]

2992. TAG (1-18:0, 2-18:1, 3-18:1) transport, ER membrane-lipid particle (reversible) (r_3712_REV)
   triglyceride (1-18:0, 2-18:1, 3-18:1) [lipid particle] -> triglyceride (1-18:0, 2-18:1, 3-18:1) [endoplasmic reticulum membrane]

2993. TAG (1-18:1, 2-18:1, 3-16:0) transport, ER membrane-lipid particle (r_3713)
   triglyceride (1-18:1, 2-18:1, 3-16:0) [endoplasmic reticulum membrane] -> triglyceride (1-18:1, 2-18:1, 3-16:0) [lipid particle]

2994. TAG (1-18:1, 2-18:1, 3-16:0) transport, ER membrane-lipid particle (reversible) (r_3713_REV)
   triglyceride (1-18:1, 2-18:1, 3-16:0) [lipid particle] -> triglyceride (1-18:1, 2-18:1, 3-16:0) [endoplasmic reticulum membrane]

2995. TAG (1-18:1, 2-18:1, 3-16:1) transport, ER membrane-lipid particle (r_3714)
   triglyceride (1-18:1, 2-18:1, 3-16:1) [endoplasmic reticulum membrane] -> triglyceride (1-18:1, 2-18:1, 3-16:1) [lipid particle]

2996. TAG (1-18:1, 2-18:1, 3-16:1) transport, ER membrane-lipid particle (reversible) (r_3714_REV)
   triglyceride (1-18:1, 2-18:1, 3-16:1) [lipid particle] -> triglyceride (1-18:1, 2-18:1, 3-16:1) [endoplasmic reticulum membrane]

2997. TAG (1-18:1, 2-18:1, 3-18:0) transport, ER membrane-lipid particle (r_3715)
   triglyceride (1-18:1, 2-18:1, 3-18:0) [endoplasmic reticulum membrane] -> triglyceride (1-18:1, 2-18:1, 3-18:0) [lipid particle]

2998. TAG (1-18:1, 2-18:1, 3-18:0) transport, ER membrane-lipid particle (reversible) (r_3715_REV)
   triglyceride (1-18:1, 2-18:1, 3-18:0) [lipid particle] -> triglyceride (1-18:1, 2-18:1, 3-18:0) [endoplasmic reticulum membrane]

2999. TAG (1-18:1, 2-18:1, 3-18:1) transport, ER membrane-lipid particle (r_3716)
   triglyceride (1-18:1, 2-18:1, 3-18:1) [endoplasmic reticulum membrane] -> triglyceride (1-18:1, 2-18:1, 3-18:1) [lipid particle]

3000. TAG (1-18:1, 2-18:1, 3-18:1) transport, ER membrane-lipid particle (reversible) (r_3716_REV)
   triglyceride (1-18:1, 2-18:1, 3-18:1) [lipid particle] -> triglyceride (1-18:1, 2-18:1, 3-18:1) [endoplasmic reticulum membrane]

3001. ergosteryl palmitoleate transport, ER membrane-lipid particle (r_3721)
   ergosteryl palmitoleate [endoplasmic reticulum membrane] -> ergosteryl palmitoleate [lipid particle]

3002. ergosteryl palmitoleate transport, ER membrane-lipid particle (reversible) (r_3721_REV)
   ergosteryl palmitoleate [lipid particle] -> ergosteryl palmitoleate [endoplasmic reticulum membrane]

3003. ergosteryl oleate transport, ER membrane-lipid particle (r_3722)
   ergosteryl oleate [endoplasmic reticulum membrane] -> ergosteryl oleate [lipid particle]

3004. ergosteryl oleate transport, ER membrane-lipid particle (reversible) (r_3722_REV)
   ergosteryl oleate [lipid particle] -> ergosteryl oleate [endoplasmic reticulum membrane]

3005. episteryl palmitoleate transport, ER membrane-lipid particle (r_3723)
   episteryl palmitoleate [endoplasmic reticulum membrane] -> episteryl palmitoleate [lipid particle]

3006. episteryl palmitoleate transport, ER membrane-lipid particle (reversible) (r_3723_REV)
   episteryl palmitoleate [lipid particle] -> episteryl palmitoleate [endoplasmic reticulum membrane]

3007. episteryl oleate transport, ER membrane-lipid particle (r_3724)
   episteryl oleate [endoplasmic reticulum membrane] -> episteryl oleate [lipid particle]

3008. episteryl oleate transport, ER membrane-lipid particle (reversible) (r_3724_REV)
   episteryl oleate [lipid particle] -> episteryl oleate [endoplasmic reticulum membrane]

3009. fecosteryl palmitoleate transport, ER membrane-lipid particle (r_3725)
   fecosteryl palmitoleate [endoplasmic reticulum membrane] -> fecosteryl palmitoleate [lipid particle]

3010. fecosteryl palmitoleate transport, ER membrane-lipid particle (reversible) (r_3725_REV)
   fecosteryl palmitoleate [lipid particle] -> fecosteryl palmitoleate [endoplasmic reticulum membrane]

3011. fecosteryl oleate transport, ER membrane-lipid particle (r_3726)
   fecosteryl oleate [endoplasmic reticulum membrane] -> fecosteryl oleate [lipid particle]

3012. fecosteryl oleate transport, ER membrane-lipid particle (reversible) (r_3726_REV)
   fecosteryl oleate [lipid particle] -> fecosteryl oleate [endoplasmic reticulum membrane]

3013. lanosteryl palmitoleate transport, ER membrane-lipid particle (r_3727)
   lanosteryl palmitoleate [endoplasmic reticulum membrane] -> lanosteryl palmitoleate [lipid particle]

3014. lanosteryl palmitoleate transport, ER membrane-lipid particle (reversible) (r_3727_REV)
   lanosteryl palmitoleate [lipid particle] -> lanosteryl palmitoleate [endoplasmic reticulum membrane]

3015. lanosteryl oleate transport, ER membrane-lipid particle (r_3728)
   lanosteryl oleate [endoplasmic reticulum membrane] -> lanosteryl oleate [lipid particle]

3016. lanosteryl oleate transport, ER membrane-lipid particle (reversible) (r_3728_REV)
   lanosteryl oleate [lipid particle] -> lanosteryl oleate [endoplasmic reticulum membrane]

3017. zymosteryl palmitoleate transport, ER membrane-lipid particle (r_3729)
   zymosteryl palmitoleate [endoplasmic reticulum membrane] -> zymosteryl palmitoleate [lipid particle]

3018. zymosteryl palmitoleate transport, ER membrane-lipid particle (reversible) (r_3729_REV)
   zymosteryl palmitoleate [lipid particle] -> zymosteryl palmitoleate [endoplasmic reticulum membrane]

3019. zymosteryl palmitoleate transport, ER membrane-cell envelope (r_3927)
   zymosteryl palmitoleate [endoplasmic reticulum membrane] -> zymosteryl palmitoleate [cell envelope]

3020. zymosteryl palmitoleate transport, ER membrane-cell envelope (reversible) (r_3927_REV)
   zymosteryl palmitoleate [cell envelope] -> zymosteryl palmitoleate [endoplasmic reticulum membrane]

3021. zymosteryl oleate transport, ER membrane-lipid particle (r_3730)
   zymosteryl oleate [endoplasmic reticulum membrane] -> zymosteryl oleate [lipid particle]

3022. zymosteryl oleate transport, ER membrane-lipid particle (reversible) (r_3730_REV)
   zymosteryl oleate [lipid particle] -> zymosteryl oleate [endoplasmic reticulum membrane]